Aminoacyl-tRNA biosynthesis - Streptococcus nasisuis ZY1909104
KEGG pathway snas00970
Organism: Streptococcus nasisuis ZY1909104
Genes are placed on KEGG's reference pathway by orthology. The organism may not use every step.
Only part of this genome's gene assignments is listed here.
Class: Genetic Information Processing > Translation

Reactions
  L-Asparagine => L-Asparaginyl-tRNA(Asn). ATP + L-Asparagine + tRNA(Asn) <=> AMP + Diphosphate + L-Asparaginyl-tRNA(Asn) (R03648, EC 6.1.1.22). Catalysed by asparaginyl-tRNA synthetase: asnS (AB1F57_09725).
  L-Asparaginyl-tRNA(Asn) => L-Aspartyl-tRNA(Asn). L-Asparaginyl-tRNA(Asn) + L-Glutamate + Orthophosphate + ADP <=> L-Aspartyl-tRNA(Asn) + L-Glutamine + ATP + H2O (R04212, EC 6.3.5.6). Catalysed by aspartyl-tRNA(Asn)/glutamyl-tRNA(Gln) amidotransferase subunit B: gatB (AB1F57_11285).
  L-Glutamate => L-Glutamyl-tRNA(Gln). ATP + L-Glutamate + tRNA(Gln) <=> AMP + Diphosphate + L-Glutamyl-tRNA(Gln) (R03651, EC 6.1.1.24). Catalysed by nondiscriminating glutamyl-tRNA synthetase: gltX (AB1F57_01230).
  Glutaminyl-tRNA => L-Glutamyl-tRNA(Gln). Glutaminyl-tRNA + L-Glutamate + Orthophosphate + ADP <=> L-Glutamyl-tRNA(Gln) + L-Glutamine + ATP + H2O (R03905, EC 6.3.5.7). Catalysed by aspartyl-tRNA(Asn)/glutamyl-tRNA(Gln) amidotransferase subunit B: gatB.
  L-Glutamate => L-Glutamyl-tRNA(Glu). tRNA(Glu) + L-Glutamate + ATP <=> L-Glutamyl-tRNA(Glu) + Diphosphate + AMP (R05578, EC 6.1.1.24). Catalysed by nondiscriminating glutamyl-tRNA synthetase: gltX.
